# Protein biosynthesis > ribosome biogenesis > large ribosomal subunit (LSU) > LSU processome > pre-60S ribosomal subunit nuclear assembly > assembly factor (NSA1)

Organism: Spirodela polyrhiza
Source: MapMan bin assignment (PLAZA 5.0)

Genes assigned to this bin (1):
- Spipo13G0001600

Identifier: 17.1.2.2.1.3
Parent bin: Protein biosynthesis > ribosome biogenesis > large ribosomal subunit (LSU) > LSU processome > pre-60S ribosomal subunit nuclear assembly
